Carbohydrate metabolism > plastidial glycolysis > fructose-1,6-bisphosphate aldolase
Marchantia polymorpha, MapMan bin assignment (MapMan store resource 538)

Identifier: 3.12.2
Parent bin: Carbohydrate metabolism > plastidial glycolysis

Genes assigned to this bin (2):
- mapoly0053s0082
- mapoly0052s0049
